Menaquinone biosynthesis in Actinomarinicola tropica

Class: Quinol/quinone metabolism. Proteins placed by automatic annotation (unreviewed entries).

Sub-pathway: menaquinol from 1,4-dihydroxy-2-naphthoate
Step 1 of 2: 1,4-dihydroxy-2-naphthoate polyprenyltransferase (EC 2.5.1.74). Genes: menA (GH723_10680, A0A5Q2RJ28)
  an all-trans-polyprenyl diphosphate + 1,4-dihydroxy-2-naphthoate + H(+) = a 2-demethylmenaquinol + CO2 + diphosphate [RHEA:26478]

Not placed at a step:
Member: 2-succinyl-5-enolpyruvyl-6-hydroxy-3-cyclohexene-1-carboxylic-acid synthase (EC 2.2.1.9). Genes: menD (GH723_10670, A0A5Q2RKS5)
  isochorismate + 2-oxoglutarate + H(+) = 5-enolpyruvoyl-6-hydroxy-2-succinyl-cyclohex-3-ene-1-carboxylate + CO2 [RHEA:25593]
Member: 1,4-dihydroxy-2-naphthoyl-CoA synthase (EC 4.1.3.36). Genes: menB (GH723_11755, A0A5Q2RMS9)
  2-succinylbenzoyl-CoA + H(+) = 1,4-dihydroxy-2-naphthoyl-CoA + H2O [RHEA:26562]
Other members. Genes: menC (GH723_10870, A0A5Q2RMA5)
